A KEGG organism pathway
Organism: Streptomyces chengbuensis (Prokaryotes > Bacteria > Actinomycetota > Streptomyces)
Genes are placed on KEGG's reference pathway by orthology. The organism may not use every step.

## Genes
* QRN89_12460: beta-N-acetylhexosaminidase [K12373; EC 3.2.1.52]
* QRN89_13250: beta-N-acetylhexosaminidase [K12373; EC 3.2.1.52]
* QRN89_21465: glycoside hydrolase family 20 protein [K12373; EC 3.2.1.52]
* QRN89_03260: glycoside hydrolase family 38 C-terminal domain-containing protein [K01191; EC 3.2.1.24]
* QRN89_30790: glycoside hydrolase family 38 C-terminal domain-containing protein [K01191; EC 3.2.1.24]

The pathway described above: Other glycan degradation - Streptomyces chengbuensis
KEGG pathway sche00511
Class: Metabolism > Glycan biosynthesis and metabolism
